MapMan bin: RNA processing > RNA modification > mRNA methylation > N6-methyladenosine demethylation > demethylase (ALKBH9)
Species: Spirodela polyrhiza
Database: MapMan bin assignment (PLAZA 5.0)
Identifier: 16.5.8.3.1
Parent bin: RNA processing > RNA modification > mRNA methylation > N6-methyladenosine demethylation

Genes assigned to this bin (1):
- Spipo1G0063300
